A KEGG organism pathway
Organism: Acinetobacter gyllenbergii (Prokaryotes > Bacteria > other Gammaproteobacteria > Acinetobacter)
The steps and any description are KEGG's general ones. This genome's genes are matched to them by orthology.

Reactions
1D-myo-Inositol 3-phosphate => myo-Inositol. 1D-myo-Inositol 3-phosphate + H2O <=> myo-Inositol + Orthophosphate (R01187, EC 3.1.3.25). Catalysed by myo-inositol-1(or 4)-monophosphatase: FPL18_08990.
1-Phosphatidyl-D-myo-inositol => Inositol 1-phosphate. 1-Phosphatidyl-D-myo-inositol + H2O <=> Inositol 1-phosphate + 1,2-Diacyl-sn-glycerol (R03332, EC 3.1.4.3). Catalysed by phospholipase C: FPL18_06660, FPL18_16175.
Inositol 1-phosphate => myo-Inositol. Inositol 1-phosphate + H2O <=> myo-Inositol + Orthophosphate (R01185, EC 3.1.3.25). Catalysed by myo-inositol-1(or 4)-monophosphatase: FPL18_08990.
3-Oxopropanoate => Acetyl-CoA. 3-Oxopropanoate + CoA + NAD+ <=> Acetyl-CoA + CO2 + NADH + H+ (R00705, EC 1.2.1.18, 1.2.1.27). Catalysed by malonate-semialdehyde dehydrogenase (acetylating) / methylmalonate-semialdehyde dehydrogenase: FPL18_06315, FPL18_13800, FPL18_15165.
3-Oxopropanoate => Acetyl-CoA. 3-Oxopropanoate + CoA + NADP+ <=> Acetyl-CoA + CO2 + NADPH + H+ (R00706, EC 1.2.1.18). Catalysed by malonate-semialdehyde dehydrogenase (acetylating) / methylmalonate-semialdehyde dehydrogenase: FPL18_06315, FPL18_13800, FPL18_15165.
Glycerone phosphate => D-Glyceraldehyde 3-phosphate. D-Glyceraldehyde 3-phosphate <=> Glycerone phosphate (R01015, EC 5.3.1.1). Catalysed by triosephosphate isomerase (TIM): FPL18_05125.
myo-Inositol 4-phosphate => myo-Inositol. myo-Inositol 4-phosphate + H2O <=> myo-Inositol + Orthophosphate (R01186, EC 3.1.3.25). Catalysed by myo-inositol-1(or 4)-monophosphatase: FPL18_08990.

The pathway described above: Inositol phosphate metabolism - Acinetobacter gyllenbergii
KEGG pathway agyl00562
Class: Metabolism > Carbohydrate metabolism
